A KEGG organism pathway
Organism: Pseudoduganella chitinolytica (Prokaryotes > Bacteria > Betaproteobacteria > Pseudoduganella)
Genes are placed on KEGG's reference pathway by orthology. The organism may not use every step.

Reactions
UDP-N-acetyl-alpha-D-glucosamine => UDP-N-acetyl-3-(1-carboxyvinyl)-D-glucosamine. Phosphoenolpyruvate + UDP-N-acetyl-alpha-D-glucosamine <=> UDP-N-acetyl-3-(1-carboxyvinyl)-D-glucosamine + Orthophosphate (R00660, EC 2.5.1.7). Catalysed by UDP-N-acetylglucosamine 1-carboxyvinyltransferase: murA (PX653_22325).
UDP-N-acetyl-3-(1-carboxyvinyl)-D-glucosamine => UDP-N-acetylmuramate. UDP-N-acetylmuramate + NAD+ <=> UDP-N-acetyl-3-(1-carboxyvinyl)-D-glucosamine + NADH + H+ (R03191, EC 1.3.1.98). Catalysed by UDP-N-acetylmuramate dehydrogenase: murB (PX653_12755).
UDP-N-acetylmuramate => UDP-N-acetylmuramoyl-L-alanine. ATP + UDP-N-acetylmuramate + L-Alanine <=> ADP + Orthophosphate + UDP-N-acetylmuramoyl-L-alanine (R03193, EC 6.3.2.8). Catalysed by UDP-N-acetylmuramate--alanine ligase: murC (PX653_15765).
UDP-N-acetylmuramoyl-L-alanine => UDP-N-acetylmuramoyl-L-alanyl-D-glutamate. ATP + UDP-N-acetylmuramoyl-L-alanine + D-Glutamate <=> ADP + Orthophosphate + UDP-N-acetylmuramoyl-L-alanyl-D-glutamate (R02783, EC 6.3.2.9). Catalysed by UDP-N-acetylmuramoylalanine--D-glutamate ligase: murD (PX653_15780).
UDP-N-acetylmuramoyl-L-alanyl-gamma-D-glutamyl-L-lysine + D-Alanyl-D-alanine => UDPMurNAc(oyl-L-Ala-D-gamma-Glu-L-Lys-D-Ala-D-Ala). ATP + UDP-N-acetylmuramoyl-L-alanyl-gamma-D-glutamyl-L-lysine + D-Alanyl-D-alanine <=> ADP + Orthophosphate + UDPMurNAc(oyl-L-Ala-D-gamma-Glu-L-Lys-D-Ala-D-Ala) (R04573, EC 6.3.2.10). Catalysed by UDP-N-acetylmuramoyl-tripeptide--D-alanyl-D-alanine ligase: murF (PX653_15790).
UDPMurNAc(oyl-L-Ala-D-gamma-Glu-L-Lys-D-Ala-D-Ala) + di-trans,poly-cis-Undecaprenyl phosphate => MurAc(oyl-L-Ala-D-gamma-Glu-L-Lys-D-Ala-D-Ala)-diphospho-undecaprenol. UDPMurNAc(oyl-L-Ala-D-gamma-Glu-L-Lys-D-Ala-D-Ala) + di-trans,poly-cis-Undecaprenyl phosphate <=> UMP + MurAc(oyl-L-Ala-D-gamma-Glu-L-Lys-D-Ala-D-Ala)-diphospho-undecaprenol (R05629, EC 2.7.8.13). Catalysed by phospho-N-acetylmuramoyl-pentapeptide-transferase: mraY (PX653_15785).
MurAc(oyl-L-Ala-D-gamma-Glu-L-Lys-D-Ala-D-Ala)-diphospho-undecaprenol => Undecaprenyl-diphospho-N-acetylmuramoyl-(N-acetylglucosamine)-L-alanyl-gamma-D-glutamyl-L-lysyl-D-alanyl-D-alanine. MurAc(oyl-L-Ala-D-gamma-Glu-L-Lys-D-Ala-D-Ala)-diphospho-undecaprenol + UDP-N-acetyl-alpha-D-glucosamine <=> Undecaprenyl-diphospho-N-acetylmuramoyl-(N-acetylglucosamine)-L-alanyl-gamma-D-glutamyl-L-lysyl-D-alanyl-D-alanine + UDP (R05662, EC 2.4.1.227). Catalysed by UDP-N-acetylglucosamine--N-acetylmuramyl-(pentapeptide) pyrophosphoryl-undecaprenol N-acetylglucosamine transferase: murG (PX653_15770).
UDP-N-acetylmuramoyl-L-alanyl-D-glutamate => UDP-N-acetylmuramoyl-L-alanyl-gamma-D-glutamyl-meso-2,6-diaminopimelate. ATP + UDP-N-acetylmuramoyl-L-alanyl-D-glutamate + meso-2,6-Diaminoheptanedioate <=> ADP + Orthophosphate + UDP-N-acetylmuramoyl-L-alanyl-gamma-D-glutamyl-meso-2,6-diaminopimelate (R02788, EC 6.3.2.13). Catalysed by UDP-N-acetylmuramoyl-L-alanyl-D-glutamate--2,6-diaminopimelate ligase: PX653_15795.
UDP-N-acetylmuramoyl-L-alanyl-gamma-D-glutamyl-meso-2,6-diaminopimelate + D-Alanyl-D-alanine => UDP-N-acetylmuramoyl-L-alanyl-D-glutamyl-6-carboxy-L-lysyl-D-alanyl-D-alanine. ATP + UDP-N-acetylmuramoyl-L-alanyl-gamma-D-glutamyl-meso-2,6-diaminopimelate + D-Alanyl-D-alanine <=> ADP + Orthophosphate + UDP-N-acetylmuramoyl-L-alanyl-D-glutamyl-6-carboxy-L-lysyl-D-alanyl-D-alanine (R04617, EC 6.3.2.10). Catalysed by UDP-N-acetylmuramoyl-tripeptide--D-alanyl-D-alanine ligase: murF.
UDP-N-acetylmuramoyl-L-alanyl-D-glutamyl-6-carboxy-L-lysyl-D-alanyl-D-alanine + di-trans,poly-cis-Undecaprenyl phosphate => Undecaprenyl-diphospho-N-acetylmuramoyl-L-alanyl-D-glutamyl-meso-2,6-diaminopimeloyl-D-alanyl-D-alanine. UDP-N-acetylmuramoyl-L-alanyl-D-glutamyl-6-carboxy-L-lysyl-D-alanyl-D-alanine + di-trans,poly-cis-Undecaprenyl phosphate <=> UMP + Undecaprenyl-diphospho-N-acetylmuramoyl-L-alanyl-D-glutamyl-meso-2,6-diaminopimeloyl-D-alanyl-D-alanine (R05630, EC 2.7.8.13). Catalysed by phospho-N-acetylmuramoyl-pentapeptide-transferase: mraY.
Undecaprenyl-diphospho-N-acetylmuramoyl-L-alanyl-D-glutamyl-meso-2,6-diaminopimeloyl-D-alanyl-D-alanine => Undecaprenyl-diphospho-N-acetylmuramoyl-(N-acetylglucosamine)-L-alanyl-D-glutamyl-meso-2,6-diaminopimeloyl-D-alanyl-D-alanine. Undecaprenyl-diphospho-N-acetylmuramoyl-L-alanyl-D-glutamyl-meso-2,6-diaminopimeloyl-D-alanyl-D-alanine + UDP-N-acetyl-alpha-D-glucosamine <=> Undecaprenyl-diphospho-N-acetylmuramoyl-(N-acetylglucosamine)-L-alanyl-D-glutamyl-meso-2,6-diaminopimeloyl-D-alanyl-D-alanine + UDP (R05032, EC 2.4.1.227). Catalysed by UDP-N-acetylglucosamine--N-acetylmuramyl-(pentapeptide) pyrophosphoryl-undecaprenol N-acetylglucosamine transferase: murG.
UDP-N-acetyl-3-(1-carboxyvinyl)-D-glucosamine => UDP-N-acetylmuramate. UDP-N-acetylmuramate + NADP+ <=> UDP-N-acetyl-3-(1-carboxyvinyl)-D-glucosamine + NADPH + H+ (R03192, EC 1.3.1.98). Catalysed by UDP-N-acetylmuramate dehydrogenase: murB.
D-Alanine <=> D-Alanyl-D-alanine. ATP + 2 D-Alanine <=> ADP + Orthophosphate + D-Alanyl-D-alanine (R01150, EC 6.3.2.4). Catalysed by D-alanine-D-alanine ligase: PX653_15760.
trans,trans-Farnesyl diphosphate => di-trans,poly-cis-Undecaprenyl diphosphate. trans,trans-Farnesyl diphosphate + 8 Isopentenyl diphosphate <=> di-trans,poly-cis-Undecaprenyl diphosphate + 8 Diphosphate (R06447, EC 2.5.1.31). Catalysed by undecaprenyl diphosphate synthase: uppS (PX653_05225).
di-trans,poly-cis-Undecaprenyl diphosphate => di-trans,poly-cis-Undecaprenyl phosphate. di-trans,poly-cis-Undecaprenyl diphosphate + H2O <=> di-trans,poly-cis-Undecaprenyl phosphate + Orthophosphate (R05627, EC 3.6.1.27). Catalysed by undecaprenyl-diphosphatase: PX653_19230.

Other genes on the map
mtgA (PX653_17225): monofunctional biosynthetic peptidoglycan transglycosylase [K03814; EC 2.4.99.28]
PX653_08270: PBP1A family penicillin-binding protein [K05366; EC 2.4.99.28, 3.4.16.4]
PX653_24485: penicillin-binding protein 1A [K05366; EC 2.4.99.28, 3.4.16.4]
ftsW (PX653_15775): putative lipid II flippase FtsW [K03588; EC 2.4.99.28]
rodA (PX653_04430): rod shape-determining protein RodA [K05837; EC 2.4.99.28]
rodA (PX653_16740): rod shape-determining protein RodA [K05837; EC 2.4.99.28]
mrdA (PX653_16745): penicillin-binding protein 2 [K05515; EC 3.4.16.4]
PX653_15800: penicillin-binding protein 2 [K03587; EC 3.4.16.4]
PX653_20335: D-alanyl-D-alanine carboxypeptidase [K07258; EC 3.4.16.4]

Name of this pathway: Peptidoglycan biosynthesis - Pseudoduganella chitinolytica
KEGG pathway tct00550
Class: Metabolism > Glycan biosynthesis and metabolism
